Protein sumoylation in Antrodiella citrinella

Class: Protein modification. Proteins placed by automatic annotation (unreviewed entries).

Other members. Genes: EUX98_g3539 (A0A4S4MWC2), EUX98_g2553 (A0A4S4N1J1), EUX98_g145 (A0A4S4N4R3)
